Styrene degradation - Helicobacter acinonychis
KEGG pathway hac00643
Organism: Helicobacter acinonychis (Prokaryotes > Bacteria > Campylobacterota > Helicobacter)
Genes are placed on KEGG's reference pathway by orthology. The organism may not use every step.
Class: Metabolism > Xenobiotics biodegradation and metabolism

Reactions
  Acrylamide => Acrylic acid. Acrylic acid + Ammonia <=> Acrylamide + H2O (R05551, EC 3.5.1.4). Catalysed by amidase: aimE (Hac_0554).
  2-Phenylacetamide => Phenylacetic acid. 2-Phenylacetamide + H2O <=> Phenylacetic acid + Ammonia (R02540, EC 3.5.1.4). Catalysed by amidase: aimE.
